Vitamin B2 metabolism in Lachnobacterium bovis S1b
Subsystem of AGORA2 Lachnobacterium bovis S1b, a genome-scale metabolic model of Lachnobacterium bovis S1b, version 2.01. It holds 9 reactions and 9 genes.
Reactions are grouped by the subsystem they have in other AGORA2 strains.

- D-ribulose 5-phosphate(2-) => 3,4-dihydroxy-2-butanone 4-phosphate + Formate + H+ in the cytoplasm. 3,4-Dihydroxy-2-butanone-4-phosphate synthase (EC 4.1.99.12), encoded by Lachnobacterium_bovis_S1b__.RAST.CDS.1367 and Lachnobacterium_bovis_S1b__.RAST.CDS.1367.
- 4-(1-D-Ribitylamino)-5-aminouracil + 3,4-dihydroxy-2-butanone 4-phosphate => 6,7-Dimethyl-8-(1-D-ribityl)lumazine + 2 H2O + phosphate in the cytoplasm. riboflavin synthase (EC 2.5.1.9), encoded by Lachnobacterium_bovis_S1b__.RAST.CDS.1366.
- 2 6,7-Dimethyl-8-(1-D-ribityl)lumazine => 4-(1-D-Ribitylamino)-5-aminouracil + Riboflavin in the cytoplasm. riboflavin synthase (EC 2.5.1.9), encoded by Lachnobacterium_bovis_S1b__.RAST.CDS.1368.
- ATP + Riboflavin => ADP + FMN + H+ in the cytoplasm. Riboflavin Kinase (EC 2.7.1.26), encoded by Lachnobacterium_bovis_S1b__.RAST.CDS.878 and Lachnobacterium_bovis_S1b__.RAST.CDS.878.
- ATP + FMN + H+ => FAD + Diphosphate in the cytoplasm. FMN Adenylyltransferase (EC 2.7.7.2), encoded by Lachnobacterium_bovis_S1b__.RAST.CDS.878 and Lachnobacterium_bovis_S1b__.RAST.CDS.878.
- GTP + 3 H2O => 2,5-Diamino-6-hydroxy-4-(5-phosphoribosylamino)-pyrimidine + Formate + 2 H+ + Diphosphate in the cytoplasm. GTP cyclohydrolase II (EC 3.5.4.25), encoded by Lachnobacterium_bovis_S1b__.RAST.CDS.1367.
- 2,5-Diamino-6-hydroxy-4-(5-phosphoribosylamino)-pyrimidine + H2O + H+ => 5-Amino-6-(5-phosphoribosylamino)uracil + Ammonium in the cytoplasm. diaminohydroxyphosphoribosylaminopyrimidine deaminase (EC 3.5.4.26), encoded by Lachnobacterium_bovis_S1b__.RAST.CDS.1369 and Lachnobacterium_bovis_S1b__.RAST.CDS.1369.
- 5-Amino-6-(5-phosphoribosylamino)uracil + H+ + NADPH => 5-Amino-6-(5-phosphoribitylamino)uracil + NADP+ in the cytoplasm. 5-amino-6-(5-phosphoribosylamino)uracil reductase (EC 1.1.1.193), encoded by Lachnobacterium_bovis_S1b__.RAST.CDS.1369.
- ATP + GTP => AMP + Guanosine 3-diphosphate 5-triphosphate + H+ in the cytoplasm. GTP diphosphokinase (EC 2.7.6.5), encoded by Lachnobacterium_bovis_S1b__.RAST.CDS.701 or Lachnobacterium_bovis_S1b__.RAST.CDS.2323 or Lachnobacterium_bovis_S1b__.RAST.CDS.2152 or Lachnobacterium_bovis_S1b__.RAST.CDS.672.

Genes: Lachnobacterium_bovis_S1b__.RAST.CDS.1369, Lachnobacterium_bovis_S1b__.RAST.CDS.1367, Lachnobacterium_bovis_S1b__.RAST.CDS.878, Lachnobacterium_bovis_S1b__.RAST.CDS.701, Lachnobacterium_bovis_S1b__.RAST.CDS.2323, Lachnobacterium_bovis_S1b__.RAST.CDS.2152, Lachnobacterium_bovis_S1b__.RAST.CDS.672, Lachnobacterium_bovis_S1b__.RAST.CDS.1366, Lachnobacterium_bovis_S1b__.RAST.CDS.1368